# Glyoxylate and dicarboxylate metabolism - Nitratireductor kimnyeongensis
KEGG pathway nki00630
Organism: Nitratireductor kimnyeongensis (Prokaryotes > Bacteria > Alphaproteobacteria > Nitratireductor)
The steps and any description are KEGG's general ones. This genome's genes are matched to them by orthology.
Only part of this genome's gene assignments is listed here.
Class: Metabolism > Carbohydrate metabolism

[Glyoxylate cycle (module M00012, complete in this genome)]
Step 1: Acetyl-CoA + Oxaloacetate <=> Citrate. Citrate + CoA <=> Acetyl-CoA + H2O + Oxaloacetate (R00351, EC 2.3.3.1). Catalysed by citrate synthase: gltA (KW403_17085).
Step 2: Citrate <=> cis-Aconitate. Citrate <=> cis-Aconitate + H2O (R01325, EC 4.2.1.3). Catalysed by aconitate hydratase A / 2-methylisocitrate dehydratase: acnA (KW403_07730).
Step 3: cis-Aconitate <=> Isocitrate. Isocitrate <=> cis-Aconitate + H2O (R01900, EC 4.2.1.3). Catalysed by aconitate hydratase A / 2-methylisocitrate dehydratase: acnA.
Step 4: Isocitrate => Glyoxylate. Isocitrate <=> Succinate + Glyoxylate (R00479, EC 4.1.3.1). Catalysed by isocitrate/methylisocitrate lyase: aceA (KW403_11900).
Step 5: Acetyl-CoA + Glyoxylate => (S)-Malate. Reaction R00472 or R00473 then R10612.
Step 6: (S)-Malate <=> Oxaloacetate. (S)-Malate + NAD+ <=> Oxaloacetate + NADH + H+ (R00342, EC 1.1.1.37). Catalysed by malate dehydrogenase: mdh (KW403_05695).

[Further reactions]
  Acetyl-CoA => Acetoacetyl-CoA. 2 Acetyl-CoA <=> CoA + Acetoacetyl-CoA (R00238, EC 2.3.1.9). Catalysed by acetyl-CoA C-acetyltransferase: KW403_01455, KW403_05805, KW403_10610, KW403_14450.
  Acetoacetyl-CoA => (R)-3-Hydroxybutanoyl-CoA. (R)-3-Hydroxybutanoyl-CoA + NADP+ <=> Acetoacetyl-CoA + NADPH + H+ (R01977, EC 1.1.1.36). Catalysed by acetoacetyl-CoA reductase: phbB (KW403_05800).
  (2S)-Ethylmalonyl-CoA <=> (2R)-Ethylmalonyl-CoA (R09979, EC 5.1.99.1). Catalysed by methylmalonyl-CoA/ethylmalonyl-CoA epimerase: mce (KW403_16070).
  Propanoyl-CoA => (S)-Methylmalonyl-CoA. ATP + Propanoyl-CoA + HCO3- <=> ADP + Orthophosphate + (S)-Methylmalonyl-CoA (R01859, EC 6.4.1.3). Catalysed by propionyl-CoA carboxylase alpha subunit: KW403_00690.
  (S)-Methylmalonyl-CoA => (R)-Methylmalonyl-CoA. (R)-Methylmalonyl-CoA <=> (S)-Methylmalonyl-CoA (R02765, EC 5.1.99.1). Catalysed by methylmalonyl-CoA/ethylmalonyl-CoA epimerase: mce.
  Glycolate + Oxygen <=> Glyoxylate + Hydrogen peroxide (R00475, EC 1.1.3.15). Catalysed by glycolate dehydrogenase iron-sulfur subunit: glcF (KW403_12640).
  Hydrogen peroxide => Oxygen. 2 Hydrogen peroxide <=> Oxygen + 2 H2O (R00009, EC 1.11.1.6). Catalysed by catalase: katA (KW403_13415).
  Glycine => Ammonia. Glycine + Tetrahydrofolate + NAD+ <=> 5,10-Methylenetetrahydrofolate + Ammonia + CO2 + NADH + H+ (R01221, EC 1.4.1.27). Catalysed by glycine cleavage system P protein (glycine dehydrogenase): gcvP (KW403_00725); dihydrolipoyl dehydrogenase: lpdA (KW403_05725), lpdA (KW403_17205); glycine cleavage system T protein (aminomethyltransferase): gcvT (KW403_00715); glycine cleavage system H protein: gcvH (KW403_00720).
  Formate <=> CO2. Formate + NAD+ <=> H+ + CO2 + NADH (R00519, EC 1.17.1.9). Catalysed by formate dehydrogenase major subunit: fdhF (KW403_09075).
  Glycolate => Glyoxylate. Glycolate + Acceptor <=> Glyoxylate + Reduced acceptor (R00476, EC 1.1.99.14). Catalysed by glycolate dehydrogenase iron-sulfur subunit: glcF.
  L-Glutamate => L-Glutamine. ATP + L-Glutamate + Ammonia <=> ADP + Orthophosphate + L-Glutamine (R00253, EC 6.3.1.2). Catalysed by glutamine synthetase: KW403_04375, glnA (KW403_17780), KW403_18835.
  N-Formylderivatives => Formate. N-Formyl-L-glutamate + H2O <=> Formate + L-Glutamate (R00525, EC 3.5.1.68). Catalysed by N-formylglutamate deformylase: hutG (KW403_05395).
  N-Formylderivatives => Formate. 10-Formyltetrahydrofolate + H2O <=> Formate + Tetrahydrofolate (R00944, EC 3.5.1.10). Catalysed by formyltetrahydrofolate deformylase: purU (KW403_18380).

[Modules complete in this genome]
  Glyoxylate cycle (M00012)
  Glycine cleavage system (M00621)
